A KEGG organism pathway
Organism: Saccharothrix sp. 6-C (Prokaryotes > Bacteria > Actinomycetota > Saccharothrix)
Derived from the reference map by orthology, which does not show that the pathway is active here.
Only part of this genome's gene assignments is listed here.

Reactions:
- Selenate => Adenylyl selenate. ATP + Selenate <=> Diphosphate + Adenylyl selenate (R04929, EC 2.7.7.4). Catalysed by sulfate adenylyltransferase subunit 1: IOD16_04160; sulfate adenylyltransferase subunit 2: cysD (IOD16_04165).
- Selenohomocysteine => L-Selenomethionine. Selenohomocysteine + 5-Methyltetrahydropteroyltri-L-glutamate <=> L-Selenomethionine + Tetrahydropteroyltri-L-glutamate (R09365, EC 2.1.1.13). Catalysed by 5-methyltetrahydrofolate--homocysteine methyltransferase: metH (IOD16_10220).
- L-Selenomethionine => Selenomethionyl-tRNA(Met). ATP + L-Selenomethionine + tRNA(Met) <=> AMP + Diphosphate + Selenomethionyl-tRNA(Met) (R04773, EC 6.1.1.10). Catalysed by methionyl-tRNA synthetase: IOD16_00470.

Name of this pathway: Selenocompound metabolism - Saccharothrix sp. 6-C
KEGG pathway sacx00450
Class: Metabolism > Metabolism of other amino acids
